Nicotinate and nicotinamide metabolism - Halomonas cupida
KEGG pathway hck00760
Organism: Halomonas cupida (Prokaryotes > Bacteria > other Gammaproteobacteria > Halomonas)
Derived from the reference map by orthology, which does not show that the pathway is active here.
Class: Metabolism > Metabolism of cofactors and vitamins

## NAD biosynthesis, aspartate => quinolinate => NAD (module M00115, complete in this genome)
1. L-Aspartate => Iminoaspartate. L-Aspartate + Oxygen <=> Iminoaspartate + Hydrogen peroxide (R00481, EC 1.4.3.16). Catalysed by L-aspartate oxidase: nadB (MRB56_12900).
2. Iminoaspartate => Quinolinate. Quinolinate + 2 H2O + Orthophosphate <=> Iminoaspartate + Glycerone phosphate (R04292, EC 2.5.1.72). Catalysed by quinolinate synthase: nadA (MRB56_04255).
3. Quinolinate => Nicotinate D-ribonucleotide. Nicotinate D-ribonucleotide + Diphosphate + CO2 <=> Quinolinate + 5-Phospho-alpha-D-ribose 1-diphosphate (R03348, EC 2.4.2.19). Catalysed by nicotinate-nucleotide pyrophosphorylase (carboxylating): nadC (MRB56_04315).
4. Nicotinate D-ribonucleotide <=> Deamino-NAD+. ATP + Nicotinate D-ribonucleotide <=> Diphosphate + Deamino-NAD+ (R03005, EC 2.7.7.1, 2.7.7.18). Catalysed by nicotinate-nucleotide adenylyltransferase: nadD (MRB56_09475); bifunctional NMN adenylyltransferase/nudix hydrolase: MRB56_11685.
5. Deamino-NAD+ => NAD+. ATP + Deamino-NAD+ + L-Glutamine + H2O <=> AMP + Diphosphate + NAD+ + L-Glutamate (R00257, EC 6.3.5.1). Catalysed by NAD+ synthase (glutamine-hydrolysing): MRB56_02675.

## Further reactions
Succinate semialdehyde => Succinate. Succinate semialdehyde + NAD+ + H2O <=> Succinate + NADH + H+ (R00713, EC 1.2.1.16). Catalysed by succinate-semialdehyde dehydrogenase / glutarate-semialdehyde dehydrogenase: MRB56_05535, MRB56_07855, MRB56_09370, MRB56_14815, MRB56_16755.
Succinate semialdehyde => Succinate. Succinate semialdehyde + NADP+ + H2O <=> Succinate + NADPH + H+ (R00714, EC 1.2.1.16, 1.2.1.79). Catalysed by succinate-semialdehyde dehydrogenase / glutarate-semialdehyde dehydrogenase: MRB56_05535, MRB56_07855, MRB56_09370, MRB56_14815, MRB56_16755.
Nicotinate D-ribonucleotide => Nicotinate D-ribonucleoside. Nicotinate D-ribonucleotide + H2O <=> Nicotinate D-ribonucleoside + Orthophosphate (R03346, EC 3.1.3.5). Catalysed by 5'-nucleotidase: MRB56_04615; 5'/3'-nucleotidase: surE (MRB56_18300).
Nicotinate D-ribonucleoside <=> Nicotinate. Nicotinate D-ribonucleoside + Orthophosphate <=> Nicotinate + alpha-D-Ribose 1-phosphate + H+ (R02295, EC 2.4.2.1). Catalysed by purine-nucleoside phosphorylase: deoD (MRB56_06670).
Deamino-NAD+ => Nicotinate D-ribonucleotide. Deamino-NAD+ + H2O <=> AMP + Nicotinate D-ribonucleotide (R03004, EC 3.6.1.22, 3.6.1.9). Catalysed by NAD+ diphosphatase: nudC (MRB56_10790); nucleoside triphosphate diphosphatase: mazG (MRB56_13850).
NAD+ => Nicotinamide D-ribonucleotide. NAD+ + H2O <=> AMP + Nicotinamide D-ribonucleotide (R00103, EC 3.6.1.22, 3.6.1.9). Catalysed by NAD+ diphosphatase: nudC; nucleoside triphosphate diphosphatase: mazG.
Nicotinamide D-ribonucleotide <=> NAD+. ATP + Nicotinamide D-ribonucleotide <=> Diphosphate + NAD+ (R00137, EC 2.7.7.1, 2.7.7.18). Catalysed by nicotinate-nucleotide adenylyltransferase: nadD; bifunctional NMN adenylyltransferase/nudix hydrolase: MRB56_11685.
NAD+ => NADP+. ATP + NAD+ <=> ADP + NADP+ (R00104, EC 2.7.1.23). Catalysed by NAD+ kinase: MRB56_07595.
NAD+ <=> NADP+. NADPH + NAD+ <=> NADP+ + NADH (R00112, EC 1.6.1.1). Catalysed by NAD(P) transhydrogenase: sthA (MRB56_09610).
NAD+ => Nicotinamide. NAD+ + Histone N6-acetyl-L-lysine + H2O <=> Nicotinamide + Histone-L-lysine + O-Acetyl-ADP-ribose + H+ (R10633, EC 2.3.1.286). Catalysed by NAD-dependent protein deacetylase/lipoamidase: MRB56_19550.
NAD+ => Nicotinamide. NAD+ + Protein N6-acetyl-L-lysine + H2O <=> Nicotinamide + Protein lysine + O-Acetyl-ADP-ribose + H+ (R10634, EC 2.3.1.286). Catalysed by NAD-dependent protein deacetylase/lipoamidase: MRB56_19550.
NAD+ <=> NADP+. NADPH + NAD+ + H+ <=> NADP+ + NADH + H+ (R13176, EC 7.1.1.1). Catalysed by proton-translocating NAD(P)+ transhydrogenase subunit alpha: MRB56_17435; proton-translocating NAD(P)+ transhydrogenase subunit beta: MRB56_17430.
Nicotinamide D-ribonucleotide => Nicotinate D-ribonucleotide. Nicotinamide D-ribonucleotide + H2O <=> Nicotinate D-ribonucleotide + Ammonia (R02322, EC 3.5.1.42). Catalysed by nicotinamide-nucleotide amidase: MRB56_03510.
Nicotinamide D-ribonucleotide => Nicotinamide-beta-riboside. Nicotinamide D-ribonucleotide + H2O <=> Nicotinamide-beta-riboside + Orthophosphate (R02323, EC 3.1.3.5). Catalysed by 5'-nucleotidase: MRB56_04615; 5'/3'-nucleotidase: surE.
Nicotinamide-beta-riboside <=> Nicotinamide. Nicotinamide-beta-riboside + Orthophosphate <=> Nicotinamide + alpha-D-Ribose 1-phosphate (R02294, EC 2.4.2.1). Catalysed by purine-nucleoside phosphorylase: deoD.

## Other genes on the map
MRB56_05595

## Modules complete in this genome
NAD biosynthesis, aspartate => quinolinate => NAD (M00115)
